Acetyl-CoA biosynthesis in Mesomycoplasma neurolyticum

Class: Metabolic intermediate biosynthesis. Proteins placed by automatic annotation (unreviewed entries).

Sub-pathway: acetyl-CoA from acetate
Step 1 of 2: acetate kinase (EC 2.7.2.1). Genes: ackA_1 (NCTC10166_00064, A0A449A4E4), ackA_2 (NCTC10166_00852, A0A449A6K8)
  acetate + ATP = acetyl phosphate + ADP [RHEA:11352]
